1,4-dihydroxy-2-naphthoate biosynthesis in Acrocarpospora corrugata

Class: Quinol/quinone metabolism. Proteins placed by automatic annotation (unreviewed entries).

Sub-pathway: 1,4-dihydroxy-2-naphthoate from chorismate
Step 2 of 7: 2-succinyl-5-enolpyruvyl-6-hydroxy-3-cyclohexene-1-carboxylic-acid synthase (EC 2.2.1.9). Genes: menD (Acor_37460, A0A5M3W0X7)
  isochorismate + 2-oxoglutarate + H(+) = 5-enolpyruvoyl-6-hydroxy-2-succinyl-cyclohex-3-ene-1-carboxylate + CO2 [RHEA:25593]
Step 4 of 7: o-succinylbenzoate synthase (EC 4.2.1.113). Genes: menC_3 (Acor_37470, A0A5M3W302)
  (1R,6R)-6-hydroxy-2-succinyl-cyclohexa-2,4-diene-1-carboxylate = 2-succinylbenzoate + H2O [RHEA:10196]
Step 6 of 7: 1,4-dihydroxy-2-naphthoyl-CoA synthase (EC 4.1.3.36). Genes: menB_1 (Acor_48270, A0A5M3W6F8)
  2-succinylbenzoyl-CoA + H(+) = 1,4-dihydroxy-2-naphthoyl-CoA + H2O [RHEA:26562]

Not placed at a step:
Other members. Genes: menC_1 (Acor_05560, A0A5M3VNY1)
